Organism: Miscanthus sinensis
Source: MapMan bin assignment (PLAZA 5.0)

Genes assigned to this bin (4):
Misin03G024200, Misin02G087000, Misin01G099900, Misin04G036100

MapMan bin: Chromatin organisation > DNA methylation > RNA-independent DNA methylation > chromatin remodeling factor (DDM1)
Identifier: 12.5.2.1
Parent bin: Chromatin organisation > DNA methylation > RNA-independent DNA methylation
